Quorum sensing - Corynebacterium macclintockiae
KEGG pathway cmal02024
Organism: Corynebacterium macclintockiae (Prokaryotes > Bacteria > Actinomycetota > Corynebacterium)
Genes are placed on KEGG's reference pathway by orthology. The organism may not use every step.
Only part of this genome's gene assignments is listed here.
Class: Cellular Processes > Cellular community - prokaryotes

Genes
* ACMX9P_07075: class II 3-deoxy-7-phosphoheptulonate synthase [K01626; EC 2.5.1.54]
* ACMX9P_09710: ATP-binding cassette domain-containing protein [K02031]
* ACMX9P_09720: ABC transporter substrate-binding protein [K02035]
* secE (ACMX9P_01015): preprotein translocase subunit SecE [K03073]
* secG (ACMX9P_05490): preprotein translocase subunit SecG [K03075]
* secY (ACMX9P_01365): preprotein translocase subunit SecY [K03076]
* ffh (ACMX9P_04480): signal recognition particle subunit SRP54 [K03106; EC 3.6.5.4]
* ftsY (ACMX9P_04475): fused signal recognition particle receptor [K03110]
* yajC (ACMX9P_05210): preprotein translocase subunit YajC [K03210]
* yidC (ACMX9P_10135): YidC/Oxa1 family membrane protein insertase [K03217]
* yidC (ACMX9P_10585): YidC/Oxa1 family membrane protein insertase [K03217]
* glxR (ACMX9P_00435): CRP/FNR family transcriptional regulator, cyclic AMP receptor protein [K10914]
* ribD (ACMX9P_05425): diaminohydroxyphosphoribosylaminopyrimidine deaminase / 5-amino-6-(5-phosphoribosylamino)uracil reductase [K11752; EC 3.5.4.26, 1.1.1.193]
